UDP-N-acetyl-alpha-D-glucosamine biosynthesis in Buttiauxella izardii

Class: Nucleotide-sugar biosynthesis. Proteins placed by automatic annotation (unreviewed entries).

Sub-pathway: UDP-N-acetyl-alpha-D-glucosamine from N-acetyl-alpha-D-glucosamine 1-phosphate
Step 1 of 1: UDP-N-acetylglucosamine diphosphorylase (EC 2.7.7.23); glucosamine-1-phosphate N-acetyltransferase (EC 2.3.1.157). Genes: glmU (D6029_05960, A0A3A5JUF2)
  N-acetyl-alpha-D-glucosamine 1-phosphate + UTP + H(+) = UDP-N-acetyl-alpha-D-glucosamine + diphosphate [RHEA:13509]
  alpha-D-glucosamine 1-phosphate + acetyl-CoA = N-acetyl-alpha-D-glucosamine 1-phosphate + CoA + H(+) [RHEA:13725]
